(R)-pantothenate biosynthesis in Paracidovorax wautersii

Class: Cofactor biosynthesis. Proteins placed by automatic annotation (unreviewed entries).

Sub-pathway: (R)-pantoate from 3-methyl-2-oxobutanoate
Step 1 of 2: 3-methyl-2-oxobutanoate hydroxymethyltransferase (EC 2.1.2.11). Genes: panB (SAMN04489711_103146, A0A1I2BT69)
  (6R)-5,10-methylene-5,6,7,8-tetrahydrofolate + 3-methyl-2-oxobutanoate + H2O = 2-dehydropantoate + (6S)-5,6,7,8-tetrahydrofolate [RHEA:11824]
Step 2 of 2: 2-dehydropantoate 2-reductase (EC 1.1.1.169). Genes: SAMN04489711_11874 (A0A1I2H248)
  (R)-pantoate + NADP(+) = 2-dehydropantoate + NADPH + H(+) [RHEA:16233]

Sub-pathway: beta-alanine from L-aspartate
Step 1 of 1: aspartate 1-decarboxylase (EC 4.1.1.11). Genes: panD (SAMN04489711_103133, A0A1I2BSD2)
  L-aspartate + H(+) = beta-alanine + CO2 [RHEA:19497]

Sub-pathway: (R)-pantothenate from (R)-pantoate and beta-alanine
Step 1 of 1: pantoate--beta-alanine ligase (AMP-forming) (EC 6.3.2.1). Genes: panC (SAMN04489711_103147, A0A1I2BT31)
  (R)-pantoate + beta-alanine + ATP = (R)-pantothenate + AMP + diphosphate + H(+) [RHEA:10912]
